A KEGG organism pathway
Organism: Christiangramia flava (Prokaryotes > Bacteria > Bacteroidota > Christiangramia)
Genes are placed on KEGG's reference pathway by orthology. The organism may not use every step.

## Reaction sequence 1 (genes listed for only part of it)
1. D-Glucose 1-phosphate => UDP-glucose. Reaction R00289. No gene is listed for this step.
2. UDP-glucose => UDP-glucuronate. UDP-glucose + H2O + 2 NAD+ <=> UDP-glucuronate + 2 NADH + 2 H+ (R00286, EC 1.1.1.22). Catalysed by UDPglucose 6-dehydrogenase: GRFL_0105, GRFL_1930.
3. UDP-glucuronate <=> beta-D-Glucuronoside. Reaction R01383. No gene is listed for this step.
4. beta-D-Glucuronoside => D-Glucuronate. H2O + beta-D-Glucuronoside <=> D-Glucuronate + Alcohol (R01478, EC 3.2.1.31). Catalysed by beta-glucuronidase: GRFL_2250.
5. D-Glucuronate <=> L-Gulonate. L-Gulonate + NADP+ <=> D-Glucuronate + NADPH + H+ (R01481, EC 1.1.1.2). Catalysed by alcohol dehydrogenase (NADP+): GRFL_3606.
6. L-Gulonate <=> L-Gulono-1,4-lactone. L-Gulono-1,4-lactone + H2O <=> L-Gulonate (R02933, EC 3.1.1.17). Catalysed by gluconolactonase: GRFL_2925.
7. L-Gulono-1,4-lactone => Ascorbate. Reaction R03184 then R00647 or R10053. No gene is listed for this step.

## Further reactions
L-Ribulose 5-phosphate <=> D-Xylulose 5-phosphate (R05850, EC 5.1.3.4). Catalysed by L-ribulose-5-phosphate 4-epimerase: GRFL_2266.
L-Galactose => L-Galactono-1,4-lactone. L-Galactose + NAD+ <=> L-Galactono-1,4-lactone + NADH + H+ (R07675, EC 1.1.1.122). Catalysed by D-threo-aldose 1-dehydrogenase: GRFL_2858.
D-Glucuronolactone <=> D-Glucarate. D-Glucuronolactone + NAD+ + 2 H2O <=> D-Glucarate + NADH + H+ (R02957, EC 1.2.1.3). Catalysed by aldehyde dehydrogenase (NAD+): GRFL_2189.
2,5-Dioxopentanoate <=> 2-Oxoglutarate. 2,5-Dioxopentanoate + NADP+ + H2O <=> 2-Oxoglutarate + NADPH + H+ (R00264, EC 1.2.1.26, 1.2.1.3). Catalysed by aldehyde dehydrogenase (NAD+): GRFL_2189; 2,5-dioxopentanoate dehydrogenase: GRFL_0581.

Name of this pathway: Ascorbate and aldarate metabolism - Christiangramia flava
KEGG pathway gfl00053
Class: Metabolism > Carbohydrate metabolism
